D-alanine biosynthesis in Acidobacterium capsulatum ATCC 51196

Class: Amino-acid biosynthesis. Proteins placed by automatic annotation (unreviewed entries).

Sub-pathway: D-alanine from L-alanine
Step 1 of 1: alanine racemase (EC 5.1.1.1). Genes: alr (ACP_2160, C1F9K3)
  L-alanine = D-alanine [RHEA:20249]
